CTP biosynthesis via de novo pathway in Saccharothrix carnea

Class: Pyrimidine metabolism. Proteins placed by automatic annotation (unreviewed entries).

Sub-pathway: UDP from UMP (UMPK route)
Step 1 of 1: UMP kinase (EC 2.7.4.22). Genes: pyrH (B0I31_101405, A0A2P8IIB4)
  UMP + ATP = UDP + ADP [RHEA:24400]

Sub-pathway: CTP from UDP
Step 2 of 2: CTP synthase (glutamine hydrolyzing) (EC 6.3.4.2). Genes: pyrG (B0I31_110292, A0A2P8I414)
  UTP + L-glutamine + ATP + H2O = CTP + L-glutamate + ADP + phosphate + 2 H(+) [RHEA:26426]
  L-glutamine + H2O = L-glutamate + NH4(+) [RHEA:15889]
  UTP + NH4(+) + ATP = CTP + ADP + phosphate + 2 H(+) [RHEA:16597]
